KBase model GCF_000830985.1: Thiamine metabolism
Organism: Marinobacter similis
5 reactions and 3 genes.
The model file names no subsystems; reactions are grouped by the subsystem or pathway that their identifiers have in BiGG, VMH, KEGG or MetaCyc, so a group may be only a fragment of its pathway.

reaction | equation | compartment | EC | gene rule | PMID
ATP:4-amino-5-hydroxymethyl-2-methylpyrimidine 5-phosphotransferase | ATP + Toxopyrimidine <-> ADP + H+ + 4-Amino-5-phosphomethyl-2-methylpyrimidine | cytosol | 2.7.1.49 | AU14_RS11570 | -
ATP:4-amino-2-methyl-5-phosphomethylpyrimidine phosphotransferase | ATP + H+ + 4-Amino-5-phosphomethyl-2-methylpyrimidine <-> ADP + 4-Amino-2-methyl-5-diphosphomethylpyrimidine | cytosol | 2.7.4.7 | AU14_RS11570 | -
2-methyl-4-amino-5-hydroxymethylpyrimidine-diphosphate:4-methyl-5-(2-phosphoethyl)-thiazole 2-methyl-4-aminopyridine-5-methenyltransferase | 4-Methyl-5--2-phosphoethyl-thiazole + 4-Amino-2-methyl-5-diphosphomethylpyrimidine <-> PPi + Thiamine phosphate | cytosol | 2.5.1.3 | AU14_RS11565 | -
ATP:thiamin-phosphate phosphotransferase | ATP + H+ + Thiamine phosphate <-> ADP + TPP | cytosol | 2.7.4.16 | AU14_RS13565 | -
1-Deoxy-D-xylulose-5-phosphate pyruvate-lyase (carboxylating) | Pyruvate + H+ + Glyceraldehyde3-phosphate -> CO2 + 1-deoxy-D-xylulose5-phosphate | cytosol | 2.2.1.7 | - | -

Genes: AU14_RS11565, AU14_RS11570, AU14_RS13565